# Porphyrin metabolism - Puntigrus tetrazona (Sumatra barb)
KEGG pathway ptet00860
Organism: Puntigrus tetrazona (Sumatra barb) (Eukaryotes > Animals > Fishes > Cypriniformes)
Derived from the reference map by orthology, which does not show that the pathway is active here.
Class: Metabolism > Metabolism of cofactors and vitamins

Porphyrins are a group of chemical compounds with the backbone ring structure consisting of four linked pyrrole units. Metal complexes of porphyrins, as well as those of corrinoids with the one-carbon shorter ring structure, play important biological roles. They include iron-containing heme, magnesium-containing chlorophyll, nickel-containing coenzyme F430 and cobalt-containing cobamide (such as vitamin B12 coenzyme) as shown in this map.

## Heme biosynthesis, animals and fungi, glycine => heme (module M00868, complete in this genome)
1) Glycine => 5-Aminolevulinate. Succinyl-CoA + Glycine <=> 5-Aminolevulinate + CoA + CO2 (R00830, EC 2.3.1.37). Catalysed by 5-aminolevulinate synthase: alas2 (122349962), alas1 (122353997).
2) 5-Aminolevulinate => Porphobilinogen. 2 5-Aminolevulinate <=> Porphobilinogen + 2 H2O (R00036, EC 4.2.1.24). Catalysed by porphobilinogen synthase: alad (122345295).
3) Porphobilinogen => Hydroxymethylbilane. 4 Porphobilinogen + H2O <=> Hydroxymethylbilane + 4 Ammonia (R00084, EC 2.5.1.61). Catalysed by hydroxymethylbilane synthase: hmbsa (122345866), hmbsb (122359470).
4) Hydroxymethylbilane => Uroporphyrinogen III. Hydroxymethylbilane <=> Uroporphyrinogen III + H2O (R03165, EC 4.2.1.75). Catalysed by uroporphyrinogen-III synthase: uros (122333566), 122333585.
5) Uroporphyrinogen III => Coproporphyrinogen III. Uroporphyrinogen III <=> Coproporphyrinogen III + 4 CO2 (R03197, EC 4.1.1.37). Catalysed by uroporphyrinogen decarboxylase: urod (122360200).
6) Coproporphyrinogen III => Protoporphyrinogen IX. Coproporphyrinogen III + Oxygen <=> Protoporphyrinogen IX + 2 CO2 + 2 H2O (R03220, EC 1.3.3.3). Catalysed by coproporphyrinogen III oxidase: cpox (122350433).
7) Protoporphyrinogen IX => Protoporphyrin. Protoporphyrinogen IX + 3 Oxygen <=> Protoporphyrin + 3 Hydrogen peroxide (R03222, EC 1.3.3.4). Catalysed by protoporphyrinogen/coproporphyrinogen III oxidase: ppox (122360986).
8) Protoporphyrin => Heme. Protoporphyrin + Fe2+ <=> Heme + 2 H+ (R00310, EC 4.98.1.1). Catalysed by protoporphyrin/coproporphyrin ferrochelatase: fech (122341075).

## Heme biosynthesis, bacteria, glutamyl-tRNA => coproporphyrin III => heme (module M00926, partly present)
1) L-Glutamyl-tRNA(Glu) => (S)-4-Amino-5-oxopentanoate. Reaction R04109. No gene is listed for this step.
2) (S)-4-Amino-5-oxopentanoate => 5-Aminolevulinate. Reaction R02272. No gene is listed for this step.
3) 5-Aminolevulinate => Porphobilinogen. Reaction R00036 (alad), as in step 2 of module M00868.
4) Porphobilinogen => Hydroxymethylbilane. Reaction R00084 (hmbsa, hmbsb), as in step 3 of module M00868.
5) Hydroxymethylbilane => Uroporphyrinogen III. Reaction R03165 (uros, 122333585), as in step 4 of module M00868.
6) Uroporphyrinogen III => Coproporphyrinogen III. Reaction R03197 (urod), as in step 5 of module M00868.
7) Coproporphyrinogen III => Coproporphyrin III. Coproporphyrinogen III + 3 Oxygen <=> Coproporphyrin III + 3 Hydrogen peroxide (R04178, EC 1.3.3.15). Catalysed by protoporphyrinogen/coproporphyrinogen III oxidase: ppox.
8) Coproporphyrin III => Fe-coproporphyrin III. Fe-coproporphyrin III + 2 H+ <=> Coproporphyrin III + Fe2+ (R11329, EC 4.99.1.9). Catalysed by protoporphyrin/coproporphyrin ferrochelatase: fech.
9) Fe-coproporphyrin III => Heme. Reaction R11522. No gene is listed for this step.

## Further reactions
* L-Glutamate => L-Glutamyl-tRNA(Glu). tRNA(Glu) + L-Glutamate + ATP <=> L-Glutamyl-tRNA(Glu) + Diphosphate + AMP (R05578, EC 6.1.1.17). Catalysed by glutamyl-tRNA synthetase: ears2 (122359696); bifunctional glutamyl/prolyl-tRNA synthetase: eprs1 (122361685).
* Cob(II)yrinate a,c diamide => Adenosyl cobyrinate a,c diamide. 2 ATP + 2 Cob(II)yrinate a,c diamide + [Reduced NADPH---hemoprotein reductase] <=> 2 Triphosphate + 2 Adenosyl cobyrinate a,c diamide + [Oxidized NADPH---hemoprotein reductase] (R12184, EC 2.5.1.17). Catalysed by cob(I)alamin adenosyltransferase: mmab (122344846).
* Cob(I)yrinate a,c diamide => Adenosyl cobyrinate a,c diamide. Cob(I)yrinate a,c diamide + ATP <=> Adenosyl cobyrinate a,c diamide + Triphosphate (R05220, EC 2.5.1.17). Catalysed by cob(I)alamin adenosyltransferase: mmab.
* Uroporphyrinogen I => Coproporphyrinogen I. Uroporphyrinogen I <=> Coproporphyrinogen I + 4 CO2 (R04972, EC 4.1.1.37). Catalysed by uroporphyrinogen decarboxylase: urod.
* Heme <=> Biliverdin + Fe2+. Heme + 3 [Reduced NADPH---hemoprotein reductase] + 3 Oxygen <=> Biliverdin + CO + Fe2+ + 3 [Oxidized NADPH---hemoprotein reductase] + 3 H2O (R00311, EC 1.14.14.18). Catalysed by heme oxygenase 2: hmox2a (122327682), hmox2b (122340972).
* Fe2+ => Fe3+. Oxygen + 4 Fe2+ + 4 H+ <=> 4 Fe3+ + 2 H2O (R00078, EC 1.16.3.1). Catalysed by ferritin heavy chain: zgc:56095 (122329404), fth1b (122330749), 122333949, 122336061, 122336094, 122336110, 122336136, 122336152, 122336178, fth1a (122348846); ceruloplasmin: cp (122327138); hephaestin: hephl1b (122353083), hephl1a (122358924); frataxin: fxn (122349980).
* Biliverdin => Bilirubin. Bilirubin + NAD+ <=> Biliverdin + NADH + H+ (R02391, EC 1.3.1.24). Catalysed by biliverdin reductase: blvra (122341767); biliverdin reductase / flavin reductase: blvrb (122323140).
* Bilirubin => Bilirubin beta-diglucuronide. 2 UDP-glucuronate + Bilirubin <=> 2 UDP + Bilirubin beta-diglucuronide (R02389, EC 2.4.1.17). Catalysed by glucuronosyltransferase: 122329753, 122330725, 122330726, ugt5a1 (122330727), 122330729, 122330730, 122345389, 122345390, 122345391, 122345394, 122346185, 122346971, 122346986, ugt5g1 (122348506), ugt5e1 (122350443), 122351877, 122351878, 122351879, 122351880, 122351881, ugt5g2 (122352924), ugt5d1 (122353230), 122353598, 122353606, 122354577, ugt5f1 (122362572).
* Bilirubin beta-diglucuronide => D-Urobilinogen. Bilirubin beta-diglucuronide + 2 H2O + 3 Reduced acceptor <=> D-Urobilinogen + 2 D-Glucuronate + 3 Acceptor (R04979, EC 3.2.1.31). Catalysed by beta-glucuronidase: gusb (122344902).
* Biliverdin => Bilirubin. Bilirubin + NADP+ <=> Biliverdin + NADPH + H+ (R02393, EC 1.3.1.24). Catalysed by biliverdin reductase: blvra; biliverdin reductase / flavin reductase: blvrb.
* Heme => Heme O. Heme + H2O + trans,trans-Farnesyl diphosphate <=> Heme O + Diphosphate (R07411, EC 2.5.1.141). Catalysed by heme o synthase: cox10 (122355572).
* Heme O => Heme A. Heme O + H2O + 2 Acceptor <=> Heme A + 2 Reduced acceptor (R07412, EC 1.17.99.9). Catalysed by heme a synthase: cox15 (122356461).
* Cob(I)alamin => Cobamide coenzyme. ATP + Cob(I)alamin <=> Triphosphate + Cobamide coenzyme (R01492, EC 2.5.1.17). Catalysed by cob(I)alamin adenosyltransferase: mmab.
* Cobinamide => Adenosyl cobinamide. ATP + Cobinamide <=> Triphosphate + Adenosyl cobinamide (R07268, EC 2.5.1.17). Catalysed by cob(I)alamin adenosyltransferase: mmab.

## Modules complete in this genome
* Heme biosynthesis, animals and fungi, glycine => heme (M00868)
